Pentose phosphate pathway - Hippoglossus stenolepis (Pacific halibut)
KEGG pathway hsp00030
Organism: Hippoglossus stenolepis (Pacific halibut) (Eukaryotes > Animals > Fishes > other Teleostei)
Projected from a reference pathway through KEGG orthologs, so not all of it need apply to this organism.
Class: Metabolism > Carbohydrate metabolism

The pentose phosphate pathway is a process of glucose turnover that produces NADPH as reducing equivalents and pentoses as essential parts of nucleotides. There are two different phases in the pathway. One is irreversible oxidative phase in which glucose-6P is converted to ribulose-5P by oxidative decarboxylation, and NADPH is generated. The other is reversible non-oxidative phase in which phosphorylated sugars are interconverted to generate xylulose-5P, ribulose-5P, and ribose-5P. Phosphoribosyl pyrophosphate (PRPP) formed from ribose-5P is an activated compound used in the biosynthesis of histidine and purine/pyrimidine nucleotides. This pathway map also shows the Entner-Doudoroff pathway where 6-P-gluconate is dehydrated and then cleaved into pyruvate and glyceraldehyde-3P.

Pentose phosphate pathway (Pentose phosphate cycle) (module M00004, complete in this genome):
1. beta-D-Glucose 6-phosphate => D-Glucono-1,5-lactone 6-phosphate. beta-D-Glucose 6-phosphate + NADP+ <=> D-Glucono-1,5-lactone 6-phosphate + NADPH + H+ (R02736, EC 1.1.1.363, 1.1.1.49). Catalysed by glucose-6-phosphate 1-dehydrogenase: g6pd (118111030), 118111490; hexose-6-phosphate dehydrogenase: h6pd (118104725). Alternatively: beta-D-Glucose 6-phosphate + NAD+ <=> D-Glucono-1,5-lactone 6-phosphate + NADH + H+ (R10907, EC 1.1.1.363). Catalysed by glucose-6-phosphate 1-dehydrogenase: g6pd, 118111490.
2. D-Glucono-1,5-lactone 6-phosphate => 6-Phospho-D-gluconate. D-Glucono-1,5-lactone 6-phosphate + H2O <=> 6-Phospho-D-gluconate (R02035, EC 3.1.1.31). Catalysed by 6-phosphogluconolactonase: pgls (118122926); hexose-6-phosphate dehydrogenase: h6pd.
3. 6-Phospho-D-gluconate => D-Ribulose 5-phosphate. 6-Phospho-D-gluconate + NADP+ <=> D-Ribulose 5-phosphate + CO2 + NADPH + H+ (R01528, EC 1.1.1.44). Catalysed by 6-phosphogluconate dehydrogenase: pgd (118111065). Alternatively: 6-Phospho-D-gluconate + NAD+ <=> D-Ribulose 5-phosphate + CO2 + NADH + H+ (R10221, EC 1.1.1.343). Catalysed by 6-phosphogluconate dehydrogenase: pgd.
4. D-Ribulose 5-phosphate <=> D-Xylulose 5-phosphate (R01529, EC 5.1.3.1). Catalysed by ribulose-phosphate 3-epimerase: rpe (118119979).
5. From the product of step 3: D-Ribulose 5-phosphate <=> D-Ribose 5-phosphate. D-Ribose 5-phosphate <=> D-Ribulose 5-phosphate (R01056, EC 5.3.1.6). Catalysed by ribose 5-phosphate isomerase A: rpia (118116521).
6. D-Ribose 5-phosphate + D-Xylulose 5-phosphate <=> Sedoheptulose 7-phosphate + D-Glyceraldehyde 3-phosphate. Sedoheptulose 7-phosphate + D-Glyceraldehyde 3-phosphate <=> D-Ribose 5-phosphate + D-Xylulose 5-phosphate (R01641, EC 2.2.1.1). Catalysed by transketolase: 118110394, tktb (118111202), tkta (118104537).
7. Sedoheptulose 7-phosphate + D-Glyceraldehyde 3-phosphate <=> D-Erythrose 4-phosphate + D-Fructose 6-phosphate (R08575, EC 2.2.1.2). Catalysed by transaldolase: taldo1 (118116156).
8. D-Erythrose 4-phosphate + D-Xylulose 5-phosphate <=> D-Fructose 6-phosphate + D-Glyceraldehyde 3-phosphate. D-Fructose 6-phosphate + D-Glyceraldehyde 3-phosphate <=> D-Erythrose 4-phosphate + D-Xylulose 5-phosphate (R01067, EC 2.2.1.1). Catalysed by transketolase: 118110394, tktb, tkta.
9. D-Fructose 6-phosphate <=> alpha-D-Glucose 6-phosphate. alpha-D-Glucose 6-phosphate <=> D-Fructose 6-phosphate (R13199, EC 5.3.1.9). Catalysed by glucose-6-phosphate isomerase: gpia (118110080), gpib (118111687).
10. alpha-D-Glucose 6-phosphate <=> beta-D-Glucose 6-phosphate (R02739, EC 5.3.1.9). Catalysed by glucose-6-phosphate isomerase: gpia, gpib.

Further reactions:
- D-Fructose 6-phosphate => D-Fructose 1,6-bisphosphate. ATP + D-Fructose 6-phosphate <=> ADP + D-Fructose 1,6-bisphosphate (R00756, EC 2.7.1.11). Catalysed by 6-phosphofructokinase 1: pfkpa (118098576), 118117329, 118110861, pfkmb (118104968), pfkla (118120339).
- D-Fructose 1,6-bisphosphate <=> D-Glyceraldehyde 3-phosphate. D-Fructose 1,6-bisphosphate <=> Glycerone phosphate + D-Glyceraldehyde 3-phosphate (R01068, EC 4.1.2.13). Catalysed by fructose-bisphosphate aldolase, class I: aldocb (118122146), 118100604, aldob (118112747), aldoca (118105699), 118123765, 118100603.
- D-Ribose 5-phosphate <=> 5-Phospho-alpha-D-ribose 1-diphosphate. ATP + D-Ribose 5-phosphate <=> AMP + 5-Phospho-alpha-D-ribose 1-diphosphate (R01049, EC 2.7.6.1). Catalysed by ribose-phosphate pyrophosphokinase: prps1b (118112269), 118103536.
- D-Fructose 1,6-bisphosphate => D-Fructose 6-phosphate. D-Fructose 1,6-bisphosphate + H2O <=> D-Fructose 6-phosphate + Orthophosphate (R00762, EC 3.1.3.11). Catalysed by fructose-1,6-bisphosphatase I: fbp1a (118115539), fbp2 (118114578), fbp1b (118125787).
- alpha-D-Glucose 6-phosphate <=> beta-D-Fructose 6-phosphate (R02740, EC 5.3.1.9). Catalysed by glucose-6-phosphate isomerase: gpia, gpib.
- D-Gluconic acid => 6-Phospho-D-gluconate. ATP + D-Gluconic acid <=> ADP + 6-Phospho-D-gluconate (R01737, EC 2.7.1.12). Catalysed by gluconokinase: 118115513.
- D-Glycerate => 2-Phospho-D-glycerate. D-Glycerate + ATP <=> 2-Phospho-D-glycerate + ADP (R08572, EC 2.7.1.165). Catalysed by glycerate 2-kinase: glyctk (118105432).
- D-Glucono-1,5-lactone => D-Gluconic acid. D-Glucono-1,5-lactone + H2O <=> D-Gluconic acid (R01519, EC 3.1.1.17). Catalysed by gluconolactonase: rgn (118103616).
- D-Ribose <=> D-Ribose 5-phosphate. ATP + D-Ribose <=> ADP + D-Ribose 5-phosphate (R01051, EC 2.7.1.15). Catalysed by ribokinase: rbks (118115923).
- alpha-D-Ribose 1-phosphate <=> D-Ribose 5-phosphate (R01057, EC 5.4.2.2, 5.4.2.7). Catalysed by phosphoglucomutase: 118117443, pgm1 (118120922); phosphoglucomutase / phosphopentomutase: pgm2 (118100605).
- Sedoheptulose => Sedoheptulose 7-phosphate. ATP + Sedoheptulose <=> ADP + Sedoheptulose 7-phosphate (R01844, EC 2.7.1.14). Catalysed by sedoheptulokinase: shpk (118121942).
- 2-Deoxy-D-ribose 1-phosphate <=> 2-Deoxy-D-ribose 5-phosphate (R02749, EC 5.4.2.7). Catalysed by phosphoglucomutase / phosphopentomutase: pgm2.
- 2-Deoxy-D-ribose 5-phosphate <=> D-Glyceraldehyde 3-phosphate. 2-Deoxy-D-ribose 5-phosphate <=> D-Glyceraldehyde 3-phosphate + Acetaldehyde (R01066, EC 4.1.2.4). Catalysed by deoxyribose-phosphate aldolase: dera (118101850).
- Deoxyribose <=> 2-Deoxy-D-ribose 5-phosphate. 2-Deoxy-D-ribose 5-phosphate + ADP <=> Deoxyribose + ATP (R02750, EC 2.7.1.15). Catalysed by ribokinase: rbks.

Compounds on the reference map, across all species:
Pyruvate; D-Glucose; D-Fructose 6-phosphate; D-Ribose 5-phosphate; D-Glyceraldehyde 3-phosphate; 5-Phospho-alpha-D-ribose 1-diphosphate; D-Ribose; 3-Phospho-D-glycerate; D-Glucono-1,5-lactone; D-Ribulose 5-phosphate; 2-Dehydro-3-deoxy-D-gluconate; beta-D-Glucose; D-Xylulose 5-phosphate; D-Gluconic acid; D-Glycerate; D-Erythrose 4-phosphate; 6-Phospho-D-gluconate; D-Fructose 1,6-bisphosphate; D-Glyceraldehyde; alpha-D-Ribose 1-phosphate; 2-Phospho-D-glycerate; alpha-D-Glucose 6-phosphate; 2-Deoxy-D-ribose 1-phosphate; 2-Deoxy-D-ribose 5-phosphate; D-Ribose 1,5-bisphosphate; beta-D-Glucose 6-phosphate; D-Ribulose 1,5-bisphosphate; 6-Phospho-2-dehydro-D-gluconate; D-Glucono-1,5-lactone 6-phosphate; Deoxyribose; Sedoheptulose; 2-Amino-2-deoxy-D-gluconate; 2-Dehydro-3-deoxy-6-phospho-D-gluconate; Sedoheptulose 7-phosphate; D-arabino-Hex-3-ulose 6-phosphate; 2-Keto-D-gluconic acid; D-Glucosaminate-6-phosphate

Modules complete in this genome:
- Pentose phosphate pathway (Pentose phosphate cycle) (M00004)
- PRPP biosynthesis, ribose-5P => PRPP (M00005)
- Pentose phosphate pathway, oxidative phase, glucose-6P => ribulose-5P (M00006)
- Pentose phosphate pathway, non-oxidative phase, fructose-6P => ribose-5P (M00007)

Related pathways:
- Glycolysis / Gluconeogenesis; Pentose and glucuronate interconversions; Galactose metabolism; Purine metabolism; Pyrimidine metabolism; Histidine metabolism; Glyoxylate and dicarboxylate metabolism; Vitamin B6 metabolism
